A KEGG organism pathway
Organism: Anopheles gambiae (malaria mosquito) (Eukaryotes > Animals > Insects > Diptera)
Genes are placed on KEGG's reference pathway by orthology. The organism may not use every step.

Genes
* Prp5 (1272463): probable ATP-dependent RNA helicase DDX46 [K12811; EC 5.6.2.7]
* l(2)37Cb (1280046): pre-mRNA-splicing factor ATP-dependent RNA helicase DHX16 [K12813; EC 5.6.2.6]
* l(1)G0007 (1277444): pre-mRNA-splicing factor ATP-dependent RNA helicase PRP16 [K12815; EC 5.6.2.6]
* 1279895: pre-mRNA-processing factor 17 [K12816]
* Prp18 (1273662): pre-mRNA-splicing factor 18 [K12817]
* pea (1269919): ATP-dependent RNA helicase DHX8 [K12818; EC 5.6.2.6]
* Slu7 (1278451): pre-mRNA-splicing factor Slu7 [K12819]
* Dhx15 (1270778): putative pre-mRNA-splicing factor ATP-dependent RNA helicase PRP1 [K12820; EC 5.6.2.6]
* SmB (1276207): small nuclear ribonucleoprotein-associated protein B [K11086]
* SmD1 (1269901): probable small nuclear ribonucleoprotein Sm D1 [K11087]
* SmD2 (1278762): probable small nuclear ribonucleoprotein Sm D2 [K11096]
* SmD3 (1280333): small nuclear ribonucleoprotein Sm D3 [K11088]
* SmE (1272597): probable small nuclear ribonucleoprotein E [K11097]
* SmF (1273301): small nuclear ribonucleoprotein F [K11098]
* SNRPG (1273262): probable small nuclear ribonucleoprotein G [K11099]
* snRNP-U1-70K (1270305): U1 small nuclear ribonucleoprotein 70 kDa [K11093]
* snRNP-U1-C (1281588): U1 small nuclear ribonucleoprotein C [K11095]
* Prp40 (1277723): pre-mRNA-processing factor 40 homolog A [K12821]
* 1274687: RNA-binding protein 25 [K12822]
* 1275719: uncharacterized protein LOC1275719 isoform X2 [K12823; EC 5.6.2.7]
* 1276336: uncharacterized protein LOC1276336 [K12823; EC 5.6.2.7]
* 1280623: uncharacterized protein LOC1280623 [K12823; EC 5.6.2.7]
* 1278480: transcription elongation regulator 1 [K12824]
* caz (1281527): RNA-binding protein cabeza isoform X2 [K13098]
* U2A (1269557): probable U2 small nuclear ribonucleoprotein A' isoform X2 [K11092]
* snf (1280995): U1 small nuclear ribonucleoprotein A [K11094]
* Sf3a2 (1269464): splicing factor 3A subunit 2 [K12826]
* noi (1273760): splicing factor 3A subunit 3 [K12827]
* 1272086: splicing factor 3B subunit 1 isoform X1 [K12828]
* 133395063: splicing factor 3B subunit 1-like isoform X1 [K12828]
* Sf3b3 (1276233): splicing factor 3B subunit 3 isoform X1 [K12830]
* Spx (1281638): splicing factor 3B subunit 4 [K12831]
* Sf3b5 (1280756): splicing factor 3B subunit 5 [K12832]
* Sf3b6 (1273189): splicing factor 3B subunit 6 [K12833]
* Phf5a (1279319): PHD finger-like domain-containing protein 5A [K12834]
* 1267690: ATP-dependent RNA helicase DDX42 isoform X2 [K12835; EC 5.6.2.7]
* U2af38 (1273007): splicing factor U2af 38 kDa subunit [K12836]
* hfp (1275288): poly(U)-binding-splicing factor half pint [K12838]
* Spf30 (1276906): survival of motor neuron-related-splicing factor 30 [K12839]
* Spf45 (1280262): splicing factor 45 [K12840]
* scaf6 (3290075): calcium homeostasis endoplasmic reticulum protein isoform X2 [K12841]
* 1275831: U2 snRNP-associated SURP motif-containing protein [K12842]
* 1274814: U6 snRNA-associated Sm-like protein LSm2 [K12621]
* LSm3 (11175944): U6 snRNA-associated Sm-like protein LSm3 [K12622]
* 1279076: U6 snRNA-associated Sm-like protein LSm4 [K12623]
* 1277188: U6 snRNA-associated Sm-like protein LSm5 [K12624]
* 1276023: U6 snRNA-associated Sm-like protein LSm6 [K12625]
* LSm7 (1277833): U6 snRNA-associated Sm-like protein LSm7 [K12626]
* 1280813: U6 snRNA-associated Sm-like protein LSm8 [K12627]
* Prp3 (1268691): U4/U6 small nuclear ribonucleoprotein Prp3 isoform X1 [K12843]
* U4-U6-60K (1269414): U4/U6 small nuclear ribonucleoprotein Prp4 [K12662]
* 1269790: peptidyl-prolyl cis-trans isomerase H isoform X1 [K09567; EC 5.2.1.8]
* Prp31 (1280535): U4/U6 small nuclear ribonucleoprotein Prp31 [K12844]
* hoip (1277799): NHP2-like protein 1 homolog [K12845]
* ytr (1279506): U4/U6.U5 small nuclear ribonucleoprotein 27 kDa protein [K12846]
* Usp39 (1277598): ubiquitin carboxyl-terminal hydrolase 39 [K12847]
* 1275426: U4/U6.U5 tri-snRNP-associated protein 1 isoform X1 [K11984]
* 3290133: zinc finger matrin-type protein 2 [K12848]
* Prp38 (1282021): pre-mRNA-splicing factor 38 [K12849]
* 1278539: pre-mRNA-splicing factor 38B isoform X2 [K12850]
* l(3)72Ab (1281659): U5 small nuclear ribonucleoprotein 200 kDa helicase [K12854; EC 5.6.2.6]
* Prp6 (1276326): pre-mRNA-processing factor 6 [K12855]
* Prp8 (1270195): pre-mRNA-processing-splicing factor 8 [K12856]
* 1271405: U5 small nuclear ribonucleoprotein 40 kDa protein [K12857]
* 1278134: probable ATP-dependent RNA helicase DDX23 [K12858; EC 5.6.2.7]
* Dim1 (1277686): thioredoxin-like protein 4A [K12859]
* Prp19 (1269914): pre-mRNA-processing factor 19 [K10599; EC 2.3.2.27]
* Cdc5 (1273009): cell division cycle 5-like protein [K12860]
* BCAS2 (1273664): pre-mRNA-splicing factor SPF27 [K12861]
* Tango4 (1276316): pleiotropic regulator 1 [K12862]
* c12.1 (1275321): protein CWC15 homolog [K12863]
* 1281825: beta-catenin-like protein 1 [K12864]
* 1275756: heat shock 70 kDa protein cognate 4 [K03283]
* 5667627: heat shock 70 kDa protein cognate 4 [K03283]
* 133391047: heat shock protein 70 A1-like [K03283]
* 133391048: heat shock protein 70 A1-like [K03283]
* 133391192: heat shock protein 70 A1 [K03283]
* 133391326: heat shock protein 70 A1-like [K03283]
* 4397608: heat shock protein 70 A1 [K03283]
* PQBP1 (1280883): uncharacterized protein DDB_G0284459 [K12865]
* Bx42 (1274667): puff-specific protein Bx42 [K06063]
* 1275252: pre-mRNA-splicing factor Syf2 [K12868]
* crn (1281244): protein crooked neck [K12869]
* 1274067: pre-mRNA-splicing factor ISY1 homolog [K12870]
* Cypl (4577663): peptidyl-prolyl cis-trans isomerase-like 1 [K12733; EC 5.2.1.8]
* cyp33 (1279225): peptidyl-prolyl cis-trans isomerase E [K09564; EC 5.2.1.8]
* 1274655: pre-mRNA-splicing factor RBM22 [K12872]
* l(1)10Bb (1273668): protein BUD31 homolog [K12873]
* 1278842: RNA helicase aquarius [K12874]
* 1273765: eukaryotic initiation factor 4A-III [K13025; EC 5.6.2.7]
* tsu (1276975): RNA-binding protein 8A [K12876]
* mago (1278913): protein mago nashi [K12877]
* Hpr1 (1270873): THO complex subunit 1 [K12878]
* tho2 (1277743): THO complex subunit 2 isoform X1 [K12879]
* tex (1269478): THO complex subunit 3 [K12880]
* Ref1 (1270326): THO complex subunit 4 [K12881]
* Cbp80 (1281974): nuclear cap-binding protein subunit 1 [K12882]
* Cbp20 (3290635): nuclear cap-binding protein subunit 2 [K12883]
* Hrb87F (3290608): heterogeneous nuclear ribonucleoprotein 87F [K12741]
* HnRNP-K (1275841): heterogeneous nuclear ribonucleoprotein K isoform X2 [K12886]
* SF2 (1275237): serine/arginine-rich splicing factor 1A [K12890]
* SC35 (1279150): serine/arginine-rich splicing factor 2 [K12891]
* 1269848: RNA-binding protein 1 isoform X3 [K12892]
* B52 (1275942): serine-arginine protein 55 isoform X1 [K12893]
* x16 (1277682): serine/arginine-rich splicing factor 7 isoform X2 [K12896]
* 11176155: nucleolin [K12897]
* 1270267: transformer-2 protein homolog alpha [K12897]

Name of this pathway: Spliceosome - Anopheles gambiae (malaria mosquito)
KEGG pathway aga03040
Class: Genetic Information Processing > Transcription

After transcription, eukaryotic mRNA precursors contain protein-coding exons and noncoding introns. In the following splicing, introns are excised and exons are joined by a macromolecular complex, the spliceosome. The standard spliceosome is made up of five small nuclear ribonucleoproteins (snRNPs), U1, U2, U4, U5, and U6 snRNPs, and several spliceosome-associated proteins (SAPs). Spliceosomes are not a simple stable complex, but a dynamic family of particles that assemble on the mRNA precursor and help fold it into a conformation that allows transesterification to proceed. Various spliceosome forms (e.g. A-, B- and C-complexes) have been identified.
